MapMan bin: External stimuli response > temperature > cold response > cold sensor (COLD1)
Species: Amborella trichopoda
Database: MapMan bin assignment (PLAZA 5.0)
Identifier: 26.4.3.1
Parent bin: External stimuli response > temperature > cold response

Genes assigned to this bin (1):
- ATR0829G179
